Coenzyme A biosynthesis in [Actinomadura] parvosata subsp. kistnae

Class: Cofactor biosynthesis. Proteins placed by automatic annotation (unreviewed entries).

Sub-pathway: CoA from (R)-pantothenate
Step 1 of 5: pantothenate kinase (EC 2.7.1.33). Genes: coaA (BKM31_40390, A0A1V0ALC3), coaX (BKM31_47110, A0A1V0ALS7)
  (R)-pantothenate + ATP = (R)-4'-phosphopantothenate + ADP + H(+) [RHEA:16373]
Step 3 of 5: phosphopantothenoylcysteine decarboxylase (EC 4.1.1.36); phosphopantothenate--cysteine ligase (CTP) (EC 6.3.2.5). Genes: coaBC (BKM31_28395, A0A1V0A3W9)
  N-[(R)-4-phosphopantothenoyl]-L-cysteine + H(+) = (R)-4'-phosphopantetheine + CO2 [RHEA:16793]
  (R)-4'-phosphopantothenate + L-cysteine + CTP = N-[(R)-4-phosphopantothenoyl]-L-cysteine + CMP + diphosphate + H(+) [RHEA:19397]
Step 4 of 5: pantetheine-phosphate adenylyltransferase (EC 2.7.7.3). Genes: coaD (BKM31_53750, A0A1V0AG51)
  (R)-4'-phosphopantetheine + ATP + H(+) = 3'-dephospho-CoA + diphosphate [RHEA:19801]
Step 5 of 5: dephospho-CoA kinase (EC 2.7.1.24). Genes: coaE (BKM31_27645, A0A1V0A3J4)
  3'-dephospho-CoA + ATP = ADP + CoA + H(+) [RHEA:18245]
